Organism: Cucumis sativus L.
Source: MapMan bin assignment (PLAZA 5.0)

Genes assigned to this bin (2):
- CsaV3_3G000650
- CsaV3_3G045990

MapMan bin: Vesicle trafficking > endocytic trafficking > Retromer-mediated protein recycling > Retromer complex > component VPS35
Identifier: 22.4.2.1.1
Parent bin: Vesicle trafficking > endocytic trafficking > Retromer-mediated protein recycling > Retromer complex
